Methionine Metabolism in Saccharopolyspora spinosa NRRL 18395
Subsystem of EMBL GEMs Saccharopolyspora spinosa NRRL 18395, a genome-scale metabolic model of Saccharopolyspora spinosa NRRL 18395. It holds 13 reactions and 15 genes.
The model file names no subsystems; reactions are grouped by the subsystem or pathway that their identifiers have in BiGG, VMH, KEGG or MetaCyc, so a group may be only a fragment of its pathway.

1. Adenosylhomocysteinase, EC 3.3.1.1
   S-Adenosyl-L-homocysteine + H2O ⇌ Adenosine + L-Homocysteine  (cytosol)
   Genes: WP_010311525.1

2. Cystathionine beta synthase, EC 4.2.1.22
   L-Homocysteine + L-Serine → L-Cystathionine + H2O  (cytosol)
   Genes: WP_010694332.1

3. Cystathionine g lyase, EC 4.4.1.1
   L-Cystathionine + H2O → 2-Oxobutanoate + L-Cysteine + Ammonium  (cytosol)
   Genes: WP_010308059.1

4. Cystathionine b-lyase, EC 4.4.1.8
   L-Cystathionine + H2O → L-Homocysteine + Ammonium + Pyruvate  (cytosol)
   Genes: WP_010310383.1 or WP_029535966.1

5. Homocysteine S-methyltransferase, EC 2.1.1.10
   S-Adenosyl-L-methionine + L-Homocysteine → S-Adenosyl-L-homocysteine + H+ + L-Methionine  (cytosol)
   Genes: WP_010312379.1 or WP_029535288.1

6. Cytosine 5 methyltransferase, EC 2.1.1.37
   S-Adenosyl-L-methionine + Cytosine ⇌ S-Adenosyl-L-homocysteine + H+ + 5-Methylcytosine  (cytosol)

7. Methionine adenosyltransferase, EC 2.5.1.6
   ATP + H2O + L-Methionine → S-Adenosyl-L-methionine + Phosphate + Diphosphate  (cytosol)
   Genes: WP_010311531.1

8. Methionine g lyase, EC 4.4.1.11
   H2O + L-Methionine → 2-Oxobutanoate + Ammonium + Methanethiol  (cytosol)
   Genes: WP_029535966.1

9. Methionine oxidation (spontaneous)
   Hydrogen peroxide + L-Methionine → H2O + L-Methionine Sulfoxide  (cytosol)
   Genes: none (spontaneous)

10. L-methionine-S-oxide reductase, EC 1.8.4.14
   L-Methionine Sulfoxide + Reduced thioredoxin → H2O + L-Methionine + Oxidized thioredoxin  (cytosol)
   Genes: (WP_010313180.1 and WP_010313323.1) or (WP_010313323.1 and WP_010693024.1) or (WP_010313323.1 and WP_029534845.1)

11. Methionine oxidation 2 (spontaneous)
   Hydrogen peroxide + L-Methionine → H2O + L-methionine-R-sulfoxide  (cytosol)
   Genes: none (spontaneous)

12. L-methionine-R-sulfoxide reductase, EC 1.8.4.14
   L-methionine-R-sulfoxide + Reduced thioredoxin → H2O + L-Methionine + Oxidized thioredoxin  (cytosol)
   Genes: WP_010694992.1

13. Methionine synthase, EC 2.1.1.13
   5-Methyltetrahydrofolate + L-Homocysteine → H+ + L-Methionine + 5,6,7,8-Tetrahydrofolate  (cytosol)
   Genes: WP_010309694.1 or WP_010311527.1

Genes: WP_010311525.1, WP_010308059.1, WP_010310383.1, WP_029535966.1, WP_010694332.1, WP_010312379.1, WP_029535288.1, WP_010311531.1, WP_010309694.1, WP_010311527.1, WP_010313180.1, WP_010313323.1, WP_010693024.1, WP_029534845.1, WP_010694992.1